A KEGG organism pathway
Organism: Piscinibacter gummiphilus (Prokaryotes > Bacteria > Betaproteobacteria > Piscinibacter)
Projected from a reference pathway through KEGG orthologs, so not all of it need apply to this organism.

Reactions
  Formamide => Ammonia. Formamide + H2O <=> Formate + Ammonia (R00524, EC 3.5.1.49). Catalysed by formamidase: amiF (A4W93_06045), A4W93_26990.
  alpha-Aminopropiononitrile => Alanine. alpha-Aminopropiononitrile + 2 H2O <=> Alanine + Ammonia (R03542, EC 3.5.5.1). Catalysed by nitrilase: A4W93_02370.
  gamma-Amino-gamma-cyanobutanoate => Glutamate. gamma-Amino-gamma-cyanobutanoate + 2 H2O <=> Glutamate + Ammonia (R01887, EC 3.5.5.1). Catalysed by nitrilase: A4W93_02370.
  L-Asparagine => L-Aspartate. L-Asparagine + H2O <=> L-Aspartate + Ammonia (R00485, EC 3.5.1.1). Catalysed by L-asparaginase: A4W93_09975.
  3-Cyano-L-alanine => gamma-Glutamyl-beta-cyanoalanine. 3-Cyano-L-alanine + L-Glutamate <=> gamma-Glutamyl-beta-cyanoalanine + H2O (R03970, EC 2.3.2.2). Catalysed by gamma-glutamyltranspeptidase / glutathione hydrolase: ggt (A4W93_17155), A4W93_19355, A4W93_22925.
  3-Aminopropiononitrile => gamma-Glutamyl-beta-aminopropiononitrile. 3-Aminopropiononitrile + L-Glutamate <=> gamma-Glutamyl-beta-aminopropiononitrile + H2O (R03971, EC 2.3.2.2). Catalysed by gamma-glutamyltranspeptidase / glutathione hydrolase: ggt, A4W93_19355, A4W93_22925.
  Dhurrin => (S)-4-Hydroxymandelonitrile. Dhurrin + H2O <=> (S)-4-Hydroxymandelonitrile + beta-D-Glucose (R10035, EC 3.2.1.21). Catalysed by beta-glucosidase: A4W93_04095, A4W93_04230, A4W93_23665; beta-glucosidase: A4W93_06545, A4W93_08745, A4W93_14355, A4W93_14585.
  Glycine <=> L-Serine. 5,10-Methylenetetrahydrofolate + Glycine + H2O <=> Tetrahydrofolate + L-Serine (R00945, EC 2.1.2.1). Catalysed by glycine hydroxymethyltransferase: glyA (A4W93_19770).
  Prunasin => Mandelonitrile. Prunasin + H2O <=> Mandelonitrile + D-Glucose (R02558, EC 3.2.1.21). Catalysed by beta-glucosidase: A4W93_04095, A4W93_04230, A4W93_23665; beta-glucosidase: A4W93_06545, A4W93_08745, A4W93_14355, A4W93_14585.
  Amygdalin => Prunasin. Prunasin + D-Glucose <=> Amygdalin + H2O (R02985, EC 3.2.1.21). Catalysed by beta-glucosidase: A4W93_04095, A4W93_04230, A4W93_23665; beta-glucosidase: A4W93_06545, A4W93_08745, A4W93_14355, A4W93_14585.
  Lotaustralin => (2R)-2-Hydroxy-2-methylbutanenitrile. Lotaustralin + H2O <=> (2R)-2-Hydroxy-2-methylbutanenitrile + beta-D-Glucose (R10039, EC 3.2.1.21). Catalysed by beta-glucosidase: A4W93_04095, A4W93_04230, A4W93_23665; beta-glucosidase: A4W93_06545, A4W93_08745, A4W93_14355, A4W93_14585.
  Linamarin => Acetone cyanohydrin. Linamarin + H2O <=> Acetone cyanohydrin + beta-D-Glucose (R10040, EC 3.2.1.21). Catalysed by beta-glucosidase: A4W93_04095, A4W93_04230, A4W93_23665; beta-glucosidase: A4W93_06545, A4W93_08745, A4W93_14355, A4W93_14585.

The pathway described above: Cyanoamino acid metabolism - Piscinibacter gummiphilus
KEGG pathway rgu00460
Class: Metabolism > Metabolism of other amino acids
